Organism: Beta vulgaris subsp. vulgaris
Source: MapMan bin assignment (MapMan store resource 534)

Genes assigned to this bin (1):
- bv7_170550_ywig

MapMan bin: Carbohydrate metabolism > sucrose metabolism > degradation > invertase activities > vacuolar invertase inhibitor (VIF1)
Identifier: 3.1.4.1.5
Parent bin: Carbohydrate metabolism > sucrose metabolism > degradation > invertase activities
